Transport, Inner Membrane in Deinococcus misasensis DSM 22328
Subsystem of EMBL GEMs Deinococcus misasensis DSM 22328, a genome-scale metabolic model of Deinococcus misasensis DSM 22328. It holds 104 reactions and 64 genes.
The model file names no subsystems; reactions are grouped by the subsystem or pathway that their identifiers have in BiGG, VMH, KEGG or MetaCyc, so a group may be only a fragment of its pathway.

1. 1,2 diacylglycerol transport via flipping (periplasm to cytoplasm, n-C12:0)
   1,2-Diacyl-sn-glycerol (didodecanoyl, n-C12:0) [periplasm] → 1,2-Diacyl-sn-glycerol (didodecanoyl, n-C12:0) [cytosol]

2. 1,2 diacylglycerol transport via flipping (periplasm to cytoplasm, n-C14:0)
   1,2-Diacyl-sn-glycerol (ditetradecanoyl, n-C14:0) [periplasm] → 1,2-Diacyl-sn-glycerol (ditetradecanoyl, n-C14:0) [cytosol]

3. 1,2 diacylglycerol transport via flipping (periplasm to cytoplasm, n-C14:1)
   1,2-Diacyl-sn-glycerol (ditetradec-7-enoyl, n-C14:1) [periplasm] → 1,2-Diacyl-sn-glycerol (ditetradec-7-enoyl, n-C14:1) [cytosol]

4. 1,2 diacylglycerol transport via flipping (periplasm to cytoplasm, n-C16:0)
   1,2-Diacyl-sn-glycerol (dihexadecanoyl, n-C16:0) [periplasm] → 1,2-Diacyl-sn-glycerol (dihexadecanoyl, n-C16:0) [cytosol]

5. 1,2 diacylglycerol transport via flipping (periplasm to cytoplasm, n-C18:0)
   1,2-Diacyl-sn-glycerol (dioctadecanoyl, n-C18:0) [periplasm] → 1,2-Diacyl-sn-glycerol (dioctadecanoyl, n-C18:0) [cytosol]

6. 1,2 diacylglycerol transport via flipping (periplasm to cytoplasm, n-C18:1)
   1,2-Diacyl-sn-glycerol (dioctadec-11-enoyl, n-C18:1) [periplasm] → 1,2-Diacyl-sn-glycerol (dioctadec-11-enoyl, n-C18:1) [cytosol]

7. 2-Acyl-sn-glycero-3-phosphatidate (n-C12:0) transporter via facilitated diffusion (periplasm)
   2-dodecanoyl-sn-glycerol 3-phosphate [periplasm] → 2-dodecanoyl-sn-glycerol 3-phosphate [cytosol]

8. 2-Acyl-sn-glycero-3-phosphatidate (n-C14:0) transporter via facilitated diffusion (periplasm)
   2-tetradecanoyl-sn-glycerol 3-phosphate [periplasm] → 2-tetradecanoyl-sn-glycerol 3-phosphate [cytosol]

9. 2-Acyl-sn-glycero-3-phosphatidate (n-C16:1) transporter via facilitated diffusion (periplasm)
   2-hexadec-9-enoyl-sn-glycerol 3-phosphate [periplasm] → 2-hexadec-9-enoyl-sn-glycerol 3-phosphate [cytosol]

10. 2-Acyl-sn-glycero-3-phosphatidate (n-C18:1) transporter via facilitated diffusion (periplasm)
   2-octadec-11-enoyl-sn-glycerol 3-phosphate [periplasm] → 2-octadec-11-enoyl-sn-glycerol 3-phosphate [cytosol]

11. 2-Acyl-sn-glycero-3-phosphoethanolamine (n-C12:0) transporter via facilitated diffusion (periplasm)
   2-Acyl-sn-glycero-3-phosphoethanolamine (n-C12:0) [periplasm] → 2-Acyl-sn-glycero-3-phosphoethanolamine (n-C12:0) [cytosol]

12. 2-Acyl-sn-glycero-3-phosphoethanolamine (n-C14:0) transporter via facilitated diffusion (periplasm)
   2-Acyl-sn-glycero-3-phosphoethanolamine (n-C14:0) [periplasm] → 2-Acyl-sn-glycero-3-phosphoethanolamine (n-C14:0) [cytosol]

13. 2-Acyl-sn-glycero-3-phosphoethanolamine (n-C14:1) transporter via facilitated diffusion (periplasm)
   2-Acyl-sn-glycero-3-phosphoethanolamine (n-C14:1) [periplasm] → 2-Acyl-sn-glycero-3-phosphoethanolamine (n-C14:1) [cytosol]

14. 2-Acyl-sn-glycero-3-phosphoethanolamine (n-C16:0) transporter via facilitated diffusion (periplasm)
   2-Acyl-sn-glycero-3-phosphoethanolamine (n-C16:0) [periplasm] → 2-Acyl-sn-glycero-3-phosphoethanolamine (n-C16:0) [cytosol]

15. 2-Acyl-sn-glycero-3-phosphoethanolamine (n-C16:1) transporter via facilitated diffusion (periplasm)
   2-Acyl-sn-glycero-3-phosphoethanolamine (n-C16:1) [periplasm] → 2-Acyl-sn-glycero-3-phosphoethanolamine (n-C16:1) [cytosol]

16. 2-Acyl-sn-glycero-3-phosphoethanolamine (n-C18:0) transporter via facilitated diffusion (periplasm)
   2-Acyl-sn-glycero-3-phosphoethanolamine (n-C18:0) [periplasm] → 2-Acyl-sn-glycero-3-phosphoethanolamine (n-C18:0) [cytosol]

17. 2-Acyl-sn-glycero-3-phosphoglycerol (n-C12:0) transporter via facilitated diffusion (periplasm)
   2-Acyl-sn-glycero-3-phosphoglycerol (n-C12:0) [periplasm] → 2-Acyl-sn-glycero-3-phosphoglycerol (n-C12:0) [cytosol]

18. 2-Acyl-sn-glycero-3-phosphoglycerol (n-C14:0) transporter via facilitated diffusion (periplasm)
   2-Acyl-sn-glycero-3-phosphoglycerol (n-C14:0) [periplasm] → 2-Acyl-sn-glycero-3-phosphoglycerol (n-C14:0) [cytosol]

19. 2-Acyl-sn-glycero-3-phosphoglycerol (n-C14:1) transporter via facilitated diffusion (periplasm)
   2-Acyl-sn-glycero-3-phosphoglycerol (n-C14:1) [periplasm] → 2-Acyl-sn-glycero-3-phosphoglycerol (n-C14:1) [cytosol]

20. 2-Acyl-sn-glycero-3-phosphoglycerol (n-C16:0) transporter via facilitated diffusion (periplasm)
   2-Acyl-sn-glycero-3-phosphoglycerol (n-C16:0) [periplasm] → 2-Acyl-sn-glycero-3-phosphoglycerol (n-C16:0) [cytosol]

21. 2-Acyl-sn-glycero-3-phosphoglycerol (n-C16:1) transporter via facilitated diffusion (periplasm)
   2-Acyl-sn-glycero-3-phosphoglycerol (n-C16:1) [periplasm] → 2-Acyl-sn-glycero-3-phosphoglycerol (n-C16:1) [cytosol]

22. 2-Acyl-sn-glycero-3-phosphoglycerol (n-C18:0) transporter via facilitated diffusion (periplasm)
   2-Acyl-sn-glycero-3-phosphoglycerol (n-C18:0) [periplasm] → 2-Acyl-sn-glycero-3-phosphoglycerol (n-C18:0) [cytosol]

23. 2-Acyl-sn-glycero-3-phosphoglycerol (n-C18:1) transporter via facilitated diffusion (periplasm)
   2-Acyl-sn-glycero-3-phosphoglycerol (n-C18:1) [periplasm] → 2-Acyl-sn-glycero-3-phosphoglycerol (n-C18:1) [cytosol]

24. 4 hydroxyphenylacetate transport in via proton symport periplasm
   H+ [periplasm] + 4-Hydroxyphenylacetate [periplasm] → H+ [cytosol] + 4-Hydroxyphenylacetate [cytosol]
   Genes: WP_034338625.1

25. Adenosine transport in via proton symport (periplasm)
   Adenosine [periplasm] + H+ [periplasm] ⇌ Adenosine [cytosol] + H+ [cytosol]

26. Arsenite efflux via ATP hydrolysis (periplasm), EC 3.6.3.16
   Arsenite [cytosol] + ATP [cytosol] + H2O [cytosol] → ADP [cytosol] + H+ [cytosol] + Phosphate [cytosol] + Arsenite [periplasm]
   Genes: WP_034345624.1

27. Arsenate reversible transport via symport (periplasm)
   H+ [periplasm] + Arsenate [periplasm] ⇌ Arsenate [cytosol] + H+ [cytosol]
   Genes: WP_034337461.1

28. Butanesulfonate transport via ABC system (periplasm)
   ATP [cytosol] + H2O [cytosol] + Butanesulfonate [periplasm] → ADP [cytosol] + Butanesulfonate [cytosol] + H+ [cytosol] + Phosphate [cytosol]
   Genes: WP_034339872.1 and WP_051964047.1 and WP_084571380.1

29. Choline transport via ABC system (periplasm)
   ATP [cytosol] + H2O [cytosol] + Choline [periplasm] → ADP [cytosol] + Choline [cytosol] + H+ [cytosol] + Phosphate [cytosol]
   Genes: WP_034336918.1 and WP_034336922.1 and WP_034336925.1 and WP_034336928.1

30. Chromate transport via ABC system (periplasm)
   ATP [cytosol] + H2O [cytosol] + Chromate [periplasm] → ADP [cytosol] + H+ [cytosol] + Phosphate [cytosol] + Chromate [cytosol]
   Genes: WP_034335726.1 and WP_034335729.1 and WP_034335731.1 and WP_084571198.1

31. Copper transport via ABC system (periplasm), EC 3.6.3.4
   ATP [cytosol] + H2O [cytosol] + Cu2+ [periplasm] → ADP [cytosol] + Cu2+ [cytosol] + H+ [cytosol] + Phosphate [cytosol]
   Genes: WP_034337379.1 and WP_034339964.1 and WP_084571640.1

32. Cytidine transport in via proton symport (periplasm)
   Cytidine [periplasm] + H+ [periplasm] ⇌ Cytidine [cytosol] + H+ [cytosol]

33. Deoxyadenosine transport in via proton symport (periplasm)
   Deoxyadenosine [periplasm] + H+ [periplasm] → Deoxyadenosine [cytosol] + H+ [cytosol]

34. D-alanine transport in via proton symport (periplasm)
   D-Alanine [periplasm] + H+ [periplasm] → D-Alanine [cytosol] + H+ [cytosol]

35. D-arabinose transport via proton antiport (periplasm)
   H+ [periplasm] + D Arabinose [cytosol] → H+ [cytosol] + D Arabinose [periplasm]
   Genes: WP_034339530.1

36. Deoxycytidine transport in via proton symport (periplasm)
   Deoxycytidine [periplasm] + H+ [periplasm] → Deoxycytidine [cytosol] + H+ [cytosol]

37. Ethanesulfonate transport via ABC system (periplasm)
   ATP [cytosol] + H2O [cytosol] + Ethanesulfonate [periplasm] → ADP [cytosol] + Ethanesulfonate [cytosol] + H+ [cytosol] + Phosphate [cytosol]
   Genes: (WP_034339872.1 and WP_051964047.1 and WP_084571380.1) or (WP_084571187.1 and WP_084571188.1 and WP_084571189.1)

38. Formaldehyde transport via diffusion (periplasm)
   Formaldehyde [periplasm] ⇌ Formaldehyde [cytosol]
   Genes: none (spontaneous)

39. Iron (II) transport via ABC system (GTP) (periplasm)
   GTP [cytosol] + H2O [cytosol] + Fe2+ [periplasm] → Fe2+ [cytosol] + GDP [cytosol] + H+ [cytosol] + Phosphate [cytosol]
   Genes: WP_034343186.1

40. Iron (III) transport via ABC system (GTP) (periplasm)
   GTP [cytosol] + H2O [cytosol] + Fe3+ [periplasm] → Fe3+ [cytosol] + GDP [cytosol] + H+ [cytosol] + Phosphate [cytosol]
   Genes: WP_034343186.1

41. D-galactose transport via ABC system (periplasm), EC 3.6.3.17
   ATP [cytosol] + H2O [cytosol] + D-Galactose [periplasm] → ADP [cytosol] + D-Galactose [cytosol] + H+ [cytosol] + Phosphate [cytosol]
   Genes: WP_034336740.1 and WP_034336742.1 and WP_034339571.1

42. D-glucose transport via ABC system (periplasm), EC 3.6.3.17
   ATP [cytosol] + H2O [cytosol] + D-Glucose [periplasm] → ADP [cytosol] + D-Glucose [cytosol] + H+ [cytosol] + Phosphate [cytosol]
   Genes: WP_034334584.1 and WP_034339962.1 and WP_084571129.1 and WP_084571130.1

43. D-gluconate transport via proton symport, reversible (periplasm)
   D-Gluconate [periplasm] + H+ [periplasm] ⇌ D-Gluconate [cytosol] + H+ [cytosol]

44. D-glucose transport in via proton symport (periplasm)
   D-Glucose [periplasm] + H+ [periplasm] → D-Glucose [cytosol] + H+ [cytosol]
   Genes: WP_084571609.1

45. Glycerol transport via channel (periplasm)
   Glycerol [cytosol] ⇌ Glycerol [periplasm]
   Genes: none (spontaneous)

46. H2O transport via diffusion (periplasm)
   H2O [periplasm] ⇌ H2O [cytosol]
   Genes: WP_051964435.1 (can also be spontaneous)

47. L-isoleucine transport via ABC system (periplasm)
   ATP [cytosol] + H2O [cytosol] + L-Isoleucine [periplasm] → ADP [cytosol] + H+ [cytosol] + L-Isoleucine [cytosol] + Phosphate [cytosol]
   Genes: (WP_034339434.1 and WP_034341515.1 and WP_034341517.1 and WP_051963901.1 and WP_051964347.1) or (WP_034341511.1 and WP_034341513.1 and WP_034341515.1 and WP_034341517.1 and WP_051964347.1)

48. Isethionate transport via ABC system (periplasm)
   ATP [cytosol] + H2O [cytosol] + Isethionic acid [periplasm] → ADP [cytosol] + H+ [cytosol] + Isethionic acid [cytosol] + Phosphate [cytosol]
   Genes: (WP_034339872.1 and WP_051964047.1 and WP_084571380.1) or (WP_084571187.1 and WP_084571188.1 and WP_084571189.1)

49. Lactose transport via proton aniport (periplasm)
   Lactose [cytosol] + H+ [periplasm] → H+ [cytosol] + Lactose [periplasm]
   Genes: WP_084571491.1

50. L-leucine transport via ABC system (periplasm)
   ATP [cytosol] + H2O [cytosol] + L-Leucine [periplasm] → ADP [cytosol] + H+ [cytosol] + L-Leucine [cytosol] + Phosphate [cytosol]
   Genes: (WP_034339434.1 and WP_034341515.1 and WP_034341517.1 and WP_051964347.1) or (WP_034339434.1 and WP_034341515.1 and WP_034341517.1 and WP_051963901.1 and WP_051964347.1) or (WP_034341511.1 and WP_034341513.1 and WP_034341515.1 and WP_034341517.1 and WP_051964347.1)

51. Manganese (Mn+2) transport in via proton symport (periplasm)
   H+ [periplasm] + Mn2+ [periplasm] → H+ [cytosol] + Mn2+ [cytosol]
   Genes: WP_034334907.1 and WP_051963047.1 and WP_051963048.1

52. Ammonium transport out via K+ antiport (periplasm)
   Potassium [cytosol] + Ammonium [periplasm] → Ammonium [cytosol] + Potassium [periplasm]
   Genes: WP_034342431.1

53. Nitrate transport via ABC system (periplasm), EC 3.6.3.26
   ATP [cytosol] + H2O [cytosol] + Nitrate [periplasm] → ADP [cytosol] + H+ [cytosol] + Nitrate [cytosol] + Phosphate [cytosol]
   Genes: WP_034343686.1 and WP_034343688.1

54. Nitrate transport in via proton symport (periplasm)
   H+ [periplasm] + Nitrate [periplasm] → H+ [cytosol] + Nitrate [cytosol]
   Genes: WP_051963918.1

55. Phosphatidate transport via ABC system (n-C12:0, periplasm)
   ATP [cytosol] + H2O [cytosol] + 1,2-didodecanoyl-sn-glycerol 3-phosphate [cytosol] → ADP [cytosol] + H+ [cytosol] + Phosphate [cytosol] + 1,2-didodecanoyl-sn-glycerol 3-phosphate [periplasm]
   Genes: WP_034341607.1 or WP_051963434.1

56. Phosphatidate transport via ABC system (n-C14:0, periplasm)
   ATP [cytosol] + H2O [cytosol] + 1,2-ditetradecanoyl-sn-glycerol 3-phosphate [cytosol] → ADP [cytosol] + H+ [cytosol] + Phosphate [cytosol] + 1,2-ditetradecanoyl-sn-glycerol 3-phosphate [periplasm]
   Genes: WP_034341607.1 or WP_051963434.1

57. Phosphatidate transport via ABC system (n-C14:1, periplasm)
   ATP [cytosol] + H2O [cytosol] + 1,2-ditetradec-7-enoyl-sn-glycerol 3-phosphate [cytosol] → ADP [cytosol] + H+ [cytosol] + Phosphate [cytosol] + 1,2-ditetradec-7-enoyl-sn-glycerol 3-phosphate [periplasm]
   Genes: WP_034341607.1 or WP_051963434.1

58. Phosphatidate transport via ABC system (n-C16:0, periplasm)
   ATP [cytosol] + H2O [cytosol] + 1,2-dihexadecanoyl-sn-glycerol 3-phosphate [cytosol] → ADP [cytosol] + H+ [cytosol] + Phosphate [cytosol] + 1,2-dihexadecanoyl-sn-glycerol 3-phosphate [periplasm]
   Genes: WP_034341607.1 or WP_051963434.1

59. Phosphatidate transport via ABC system (n-C16:1, periplasm)
   ATP [cytosol] + H2O [cytosol] + 1,2-dihexadec-9-enoyl-sn-glycerol 3-phosphate [cytosol] → ADP [cytosol] + H+ [cytosol] + Phosphate [cytosol] + 1,2-dihexadec-9-enoyl-sn-glycerol 3-phosphate [periplasm]
   Genes: WP_034341607.1 or WP_051963434.1

60. Phosphatidate transport via ABC system (n-C18:0, periplasm)
   ATP [cytosol] + H2O [cytosol] + 1,2-dioctadecanoyl-sn-glycerol 3-phosphate [cytosol] → ADP [cytosol] + H+ [cytosol] + Phosphate [cytosol] + 1,2-dioctadecanoyl-sn-glycerol 3-phosphate [periplasm]
   Genes: WP_034341607.1 or WP_051963434.1

61. Phosphatidate transport via ABC system (n-C18:1, periplasm)
   ATP [cytosol] + H2O [cytosol] + 1,2-dioctadec-11-enoyl-sn-glycerol 3-phosphate [cytosol] → ADP [cytosol] + H+ [cytosol] + Phosphate [cytosol] + 1,2-dioctadec-11-enoyl-sn-glycerol 3-phosphate [periplasm]
   Genes: WP_034341607.1 or WP_051963434.1

62. Phenylacetic acid transport via sodium symport MSF
   Sodium [periplasm] + Phenylacetic acid [periplasm] ⇌ Sodium [cytosol] + Phenylacetic acid [cytosol]

63. Phosphatidylethanolamine transport via ABC system (n-C12:0, periplasm)
   ATP [cytosol] + H2O [cytosol] + Phosphatidylethanolamine (didodecanoyl, n-C12:0) [cytosol] → ADP [cytosol] + H+ [cytosol] + Phosphate [cytosol] + Phosphatidylethanolamine (didodecanoyl, n-C12:0) [periplasm]
   Genes: WP_034341607.1 or WP_034343897.1 or WP_051963434.1

64. Phosphatidylethanolamine transport via ABC system (n-C14:0, periplasm)
   ATP [cytosol] + H2O [cytosol] + Phosphatidylethanolamine (ditetradecanoyl, n-C14:0) [cytosol] → ADP [cytosol] + H+ [cytosol] + Phosphate [cytosol] + Phosphatidylethanolamine (ditetradecanoyl, n-C14:0) [periplasm]
   Genes: WP_034341607.1 or WP_051963434.1

65. Phosphatidylethanolamine transport via ABC system (n-C14:1, periplasm)
   ATP [cytosol] + H2O [cytosol] + Phosphatidylethanolamine (ditetradec-7-enoyl, n-C14:1) [cytosol] → ADP [cytosol] + H+ [cytosol] + Phosphate [cytosol] + Phosphatidylethanolamine (ditetradec-7-enoyl, n-C14:1) [periplasm]
   Genes: WP_034341607.1 or WP_051963434.1

66. Phosphatidylethanolamine transport via ABC system (n-C16:0, periplasm)
   ATP [cytosol] + H2O [cytosol] + Phosphatidylethanolamine (dihexadecanoyl, n-C16:0) [cytosol] → ADP [cytosol] + H+ [cytosol] + Phosphate [cytosol] + Phosphatidylethanolamine (dihexadecanoyl, n-C16:0) [periplasm]
   Genes: WP_034341607.1 or WP_034343897.1 or WP_051963434.1

67. Phosphatidylethanolamine transport via ABC system (n-C16:1, periplasm)
   ATP [cytosol] + H2O [cytosol] + Phosphatidylethanolamine (dihexadec-9enoyl, n-C16:1) [cytosol] → ADP [cytosol] + H+ [cytosol] + Phosphate [cytosol] + Phosphatidylethanolamine (dihexadec-9enoyl, n-C16:1) [periplasm]
   Genes: WP_034341607.1 or WP_034343897.1 or WP_051963434.1

68. Phosphatidylethanolamine transport via ABC system (n-C18:0, periplasm)
   ATP [cytosol] + H2O [cytosol] + Phosphatidylethanolamine (dioctadecanoyl, n-C18:0) [cytosol] → ADP [cytosol] + H+ [cytosol] + Phosphate [cytosol] + Phosphatidylethanolamine (dioctadecanoyl, n-C18:0) [periplasm]
   Genes: WP_034341607.1 or WP_034343897.1 or WP_051963434.1

69. Phosphatidylethanolamine transport via ABC system (n-C18:1, periplasm)
   ATP [cytosol] + H2O [cytosol] + Phosphatidylethanolamine (dioctadec-11-enoyl, n-C18:1) [cytosol] → ADP [cytosol] + H+ [cytosol] + Phosphate [cytosol] + Phosphatidylethanolamine (dioctadec-11-enoyl, n-C18:1) [periplasm]
   Genes: WP_034341607.1 or WP_034343897.1 or WP_051963434.1

70. Phosphatidylglycerol transport via ABC system (n-C12:0, periplasm)
   ATP [cytosol] + H2O [cytosol] + Phosphatidylglycerol (didodecanoyl, n-C12:0) [cytosol] → ADP [cytosol] + H+ [cytosol] + Phosphate [cytosol] + Phosphatidylglycerol (didodecanoyl, n-C12:0) [periplasm]
   Genes: WP_034341607.1 or WP_051963434.1

71. Phosphatidylglycerol transport via ABC system (n-C14:0, periplasm)
   ATP [cytosol] + H2O [cytosol] + Phosphatidylglycerol (ditetradecanoyl, n-C14:0) [cytosol] → ADP [cytosol] + H+ [cytosol] + Phosphate [cytosol] + Phosphatidylglycerol (ditetradecanoyl, n-C14:0) [periplasm]
   Genes: WP_034341607.1 or WP_051963434.1

72. Phosphatidylglycerol transport via ABC system (n-C14:1, periplasm)
   ATP [cytosol] + H2O [cytosol] + Phosphatidylglycerol (ditetradec-7-enoyl, n-C14:1) [cytosol] → ADP [cytosol] + H+ [cytosol] + Phosphate [cytosol] + Phosphatidylglycerol (ditetradec-7-enoyl, n-C14:1) [periplasm]
   Genes: WP_034341607.1 or WP_051963434.1

73. Phosphatidylglycerol transport via ABC system (n-C16:0, periplasm)
   ATP [cytosol] + H2O [cytosol] + Phosphatidylglycerol (dihexadecanoyl, n-C16:0) [cytosol] → ADP [cytosol] + H+ [cytosol] + Phosphate [cytosol] + Phosphatidylglycerol (dihexadecanoyl, n-C16:0) [periplasm]
   Genes: WP_034341607.1 or WP_051963434.1

74. Phosphatidylglycerol transport via ABC system (n-C16:1, periplasm)
   ATP [cytosol] + H2O [cytosol] + Phosphatidylglycerol (dihexadec-9-enoyl, n-C16:1) [cytosol] → ADP [cytosol] + H+ [cytosol] + Phosphate [cytosol] + Phosphatidylglycerol (dihexadec-9-enoyl, n-C16:1) [periplasm]
   Genes: WP_034341607.1 or WP_051963434.1

75. Phosphatidylglycerol transport via ABC system (n-C18:0, periplasm)
   ATP [cytosol] + H2O [cytosol] + Phosphatidylglycerol (dioctadecanoyl, n-C18:0) [cytosol] → ADP [cytosol] + H+ [cytosol] + Phosphate [cytosol] + Phosphatidylglycerol (dioctadecanoyl, n-C18:0) [periplasm]
   Genes: WP_034341607.1 or WP_051963434.1

76. Phosphatidylglycerol transport via ABC system (n-C18:1, periplasm)
   ATP [cytosol] + H2O [cytosol] + Phosphatidylglycerol (dioctadec-11-enoyl, n-C18:1) [cytosol] → ADP [cytosol] + H+ [cytosol] + Phosphate [cytosol] + Phosphatidylglycerol (dioctadec-11-enoyl, n-C18:1) [periplasm]
   Genes: WP_034341607.1 or WP_051963434.1

77. Phosphatidylglycerophosphate transport via ABC system (n-C12:0, periplasm)
   ATP [cytosol] + H2O [cytosol] + Phosphatidylglycerophosphate (didodecanoyl, n-C12:0) [cytosol] → ADP [cytosol] + H+ [cytosol] + Phosphate [cytosol] + Phosphatidylglycerophosphate (didodecanoyl, n-C12:0) [periplasm]
   Genes: WP_034341607.1 or WP_034343897.1 or WP_051963434.1

78. Phosphatidylglycerophosphate transport via ABC system (n-C14:0, periplasm)
   ATP [cytosol] + H2O [cytosol] + Phosphatidylglycerophosphate (ditetradecanoyl, n-C14:0) [cytosol] → ADP [cytosol] + H+ [cytosol] + Phosphate [cytosol] + Phosphatidylglycerophosphate (ditetradecanoyl, n-C14:0) [periplasm]
   Genes: WP_034341607.1 or WP_051963434.1

79. Phosphatidylglycerophosphate transport via ABC system (n-C14:1, periplasm)
   ATP [cytosol] + H2O [cytosol] + Phosphatidylglycerophosphate (ditetradec-7-enoyl, n-C14:1) [cytosol] → ADP [cytosol] + H+ [cytosol] + Phosphate [cytosol] + Phosphatidylglycerophosphate (ditetradec-7-enoyl, n-C14:1) [periplasm]
   Genes: WP_034341607.1 or WP_051963434.1

80. Phosphatidylglycerophosphate transport via ABC system (n-C16:0, periplasm)
   ATP [cytosol] + H2O [cytosol] + Phosphatidylglycerophosphate (dihexadecanoyl, n-C16:0) [cytosol] → ADP [cytosol] + H+ [cytosol] + Phosphate [cytosol] + Phosphatidylglycerophosphate (dihexadecanoyl, n-C16:0) [periplasm]
   Genes: WP_034341607.1 or WP_034343897.1 or WP_051963434.1

81. Phosphatidylglycerophosphate transport via ABC system (n-C16:1, periplasm)
   ATP [cytosol] + H2O [cytosol] + Phosphatidylglycerophosphate (dihexadec-9-enoyl, n-C16:1) [cytosol] → ADP [cytosol] + H+ [cytosol] + Phosphate [cytosol] + Phosphatidylglycerophosphate (dihexadec-9-enoyl, n-C16:1) [periplasm]
   Genes: WP_034341607.1 or WP_034343897.1 or WP_051963434.1

82. Phosphatidylglycerophosphate transport via ABC system (n-C18:0, periplasm)
   ATP [cytosol] + H2O [cytosol] + Phosphatidylglycerophosphate (dioctadecanoyl, n-C18:0) [cytosol] → ADP [cytosol] + H+ [cytosol] + Phosphate [cytosol] + Phosphatidylglycerophosphate (dioctadecanoyl, n-C18:0) [periplasm]
   Genes: WP_034341607.1 or WP_034343897.1 or WP_051963434.1

83. Phosphatidylglycerophosphate transport via ABC system (n-C18:1, periplasm)
   ATP [cytosol] + H2O [cytosol] + Phosphatidylglycerophosphate (dioctadec-11-enoyl, n-C18:1) [cytosol] → ADP [cytosol] + H+ [cytosol] + Phosphate [cytosol] + Phosphatidylglycerophosphate (dioctadec-11-enoyl, n-C18:1) [periplasm]
   Genes: WP_034341607.1 or WP_034343897.1 or WP_051963434.1

84. Phosphate transport in via three Na+ symporter (periplasm)
   3 Sodium [periplasm] + Phosphate [periplasm] → 3 Sodium [cytosol] + Phosphate [cytosol]
   Genes: WP_034336092.1

85. Putrescine transport via ABC system (periplasm), EC 3.6.3.31
   ATP [cytosol] + H2O [cytosol] + Putrescine [periplasm] → ADP [cytosol] + H+ [cytosol] + Phosphate [cytosol] + Putrescine [cytosol]
   Genes: WP_084571360.1

86. Putrescine/ornithine antiporter (periplasm)
   Ornithine [cytosol] + Putrescine [periplasm] ⇌ Putrescine [cytosol] + Ornithine [periplasm]

87. Arginine/ornithine antiporter (periplasm)
   Ornithine [cytosol] + L-Arginine [periplasm] ⇌ L-Arginine [cytosol] + Ornithine [periplasm]

88. L-arginine transport out via proton antiport (cytoplasm to periplasm)
   L-Arginine [cytosol] + H+ [periplasm] → H+ [cytosol] + L-Arginine [periplasm]
   Genes: WP_034337444.1

89. D-ribose transport via ABC system (periplasm), EC 3.6.3.17
   ATP [cytosol] + H2O [cytosol] + D-Ribose [periplasm] → ADP [cytosol] + H+ [cytosol] + Phosphate [cytosol] + D-Ribose [cytosol]
   Genes: WP_034335824.1 or (WP_034336740.1 and WP_034336742.1 and WP_034339571.1) or (WP_034336740.1 and WP_034336742.1 and WP_034345577.1)

90. Salmochelin S4 transport via ABC system periplasm
   ATP [cytosol] + H2O [cytosol] + Salmochelin-S4 [cytosol] → ADP [cytosol] + H+ [cytosol] + Phosphate [cytosol] + Salmochelin-S4 [periplasm]
   Genes: WP_051963403.1

91. Sulfite transport via ABC system (periplasm)
   ATP [cytosol] + H2O [cytosol] + Sulfite [periplasm] → ADP [cytosol] + H+ [cytosol] + Phosphate [cytosol] + Sulfite [cytosol]
   Genes: WP_034335726.1 and WP_034335729.1 and WP_034335731.1 and WP_084571198.1

92. Spermidine transport out via proton antiport (periplasm)
   Spermidine [cytosol] + H+ [periplasm] → H+ [cytosol] + Spermidine [periplasm]
   Genes: WP_034341949.1 and WP_051964163.1

93. Sulfoacetate transport via ABC system (periplasm)
   ATP [cytosol] + H2O [cytosol] + Sulfoacetate [periplasm] → ADP [cytosol] + H+ [cytosol] + Phosphate [cytosol] + Sulfoacetate [cytosol]
   Genes: WP_034339872.1 and WP_051964047.1 and WP_084571380.1

94. Taurine transport via ABC system (periplasm), EC 3.6.3.36
   ATP [cytosol] + H2O [cytosol] + Taurine [periplasm] → ADP [cytosol] + H+ [cytosol] + Phosphate [cytosol] + Taurine [cytosol]
   Genes: (WP_034339872.1 and WP_051964047.1 and WP_084571380.1) or (WP_084571187.1 and WP_084571188.1 and WP_084571189.1)

95. Thymidine transport in via proton symport (periplasm)
   H+ [periplasm] + Thymidine [periplasm] ⇌ H+ [cytosol] + Thymidine [cytosol]

96. Urea transport via facilitate diffusion (periplasm)
   Urea [periplasm] ⇌ Urea [cytosol]

97. L-valine transport via ABC system (periplasm)
   ATP [cytosol] + H2O [cytosol] + L-Valine [periplasm] → ADP [cytosol] + H+ [cytosol] + Phosphate [cytosol] + L-Valine [cytosol]
   Genes: (WP_034339434.1 and WP_034341515.1 and WP_034341517.1 and WP_051963901.1 and WP_051964347.1) or (WP_034341511.1 and WP_034341513.1 and WP_034341515.1 and WP_034341517.1 and WP_051964347.1)

98. D-xylose transport via ABC system (periplasm)
   ATP [cytosol] + H2O [cytosol] + D-Xylose [periplasm] → ADP [cytosol] + H+ [cytosol] + Phosphate [cytosol] + D-Xylose [cytosol]
   Genes: WP_034344232.1 and WP_034345629.1 and WP_034345631.1

99. L-cysteine uptake via ABC system (periplasm), EC 3.6.3.21
   ATP [cytosol] + H2O [cytosol] + L-Cysteine [periplasm] → ADP [cytosol] + L-Cysteine [cytosol] + H+ [cytosol] + Phosphate [cytosol]

100. L-cysteine export via facilitated transport
   L-Cysteine [cytosol] → L-Cysteine [periplasm]
   Genes: WP_034344366.1

101. Indole transport via proton symport, irreversible (periplasm)
   H+ [cytosol] + Indole [cytosol] → H+ [periplasm] + Indole [periplasm]
   Genes: WP_034336956.1 and WP_034343379.1

102. Indole transport via proton symport, reversible (periplasm)
   H+ [periplasm] + Indole [periplasm] ⇌ H+ [cytosol] + Indole [cytosol]

103. L-threonine transport via ABC system (periplasm)
   ATP [cytosol] + H2O [cytosol] + L-Threonine [periplasm] → ADP [cytosol] + H+ [cytosol] + Phosphate [cytosol] + L-Threonine [cytosol]
   Genes: (WP_034339434.1 and WP_034341515.1 and WP_034341517.1 and WP_051963901.1 and WP_051964347.1) or (WP_034341511.1 and WP_034341513.1 and WP_034341515.1 and WP_034341517.1 and WP_051964347.1)

104. L-threonine efflux transport via proton antiport (periplasm)
   L-Threonine [cytosol] + H+ [periplasm] → H+ [cytosol] + L-Threonine [periplasm]
   Genes: WP_084571292.1